Organism: Puma concolor. Proteins placed by automatic annotation (unreviewed entries).

Sub-pathway: D-glucuronate from myo-inositol
Step 1 of 1: inositol oxygenase (EC 1.13.99.1). Genes: MIOX (A0A6P6I5N4)
  myo-inositol + O2 = D-glucuronate + H2O + H(+) [RHEA:23696]

Pathway: myo-inositol degradation into D-glucuronate (polyol metabolism) in Puma concolor.
